AMP biosynthesis via de novo pathway in Vibrio vulnificus CMCP6

Class: Purine metabolism. Proteins placed by automatic annotation (unreviewed entries).

Sub-pathway: AMP from IMP
Step 1 of 2: adenylosuccinate synthase (EC 6.3.4.4). Genes: purA (VV2_0768, A0A3Q0KYW8)
  IMP + L-aspartate + GTP = N(6)-(1,2-dicarboxyethyl)-AMP + GDP + phosphate + 2 H(+) [RHEA:15753]
Step 2 of 2: adenylosuccinate lyase (EC 4.3.2.2). Genes: purB (VV1_2928, A0A3Q0L6U8)
  (2S)-2-[5-amino-1-(5-phospho-beta-D-ribosyl)imidazole-4-carboxamido]succinate = 5-amino-1-(5-phospho-beta-D-ribosyl)imidazole-4-carboxamide + fumarate [RHEA:23920]
  N(6)-(1,2-dicarboxyethyl)-AMP = fumarate + AMP [RHEA:16853]
